Glycerolipid metabolism in unclassified Dialister (metagenomic species pangenome msp_0834)
Subsystem of Gut microbiome atlas model msp_0834, a genome-scale metabolic model of unclassified Dialister (metagenomic species pangenome msp_0834). It holds 10 reactions.
The model file names no subsystems; reactions are grouped by the subsystem or pathway that their identifiers have in BiGG, VMH, KEGG or MetaCyc, so a group may be only a fragment of its pathway.

- NADH + H+ + Glycerone => NAD + Glycerol in the cytosol. Glycerol:NAD+ oxidoreductase (EC 1.1.1.6), no gene assigned.
- NADH + H+ + D-Glyceraldehyde => NAD + Glycerol in the cytosol. Glycerol:NAD+ oxidoreductase (EC 1.1.1.1, 1.1.1.2, 1.1.1.21, 1.1.1.72), no gene assigned.
- NADPH + H+ + D-Glyceraldehyde => NADP + Glycerol in the cytosol. Glycerol:NADP+ oxidoreductase (EC 1.1.1.1, 1.1.1.2, 1.1.1.21, 1.1.1.72), no gene assigned.
- H2O + NAD + D-Glyceraldehyde => NADH + 2 H+ + Glycerate in the cytosol. D-Glyceraldehyde:NAD+ oxidoreductase (EC 1.2.1.3), no gene assigned.
- Glycerol-3-phosphate + Acyl-CoA => CoA + 1-Acyl-sn-glycerol 3-phosphate in the cytosol. acyl-CoA:sn-glycerol-3-phosphate 1-O-acyltransferase (EC 2.3.1.15), no gene assigned.
- 1-Acyl-sn-glycerol 3-phosphate + Acyl-CoA => CoA + 1,2-diacyl-sn-glycerol 3-phosphate in the cytosol. 1-acylglycerol-3-phosphate O-acyltransferase (EC 2.3.1.51), no gene assigned.
- ATP + 1,2-Diacyl-sn-glycerol => ADP + 1,2-diacyl-sn-glycerol 3-phosphate in the cytosol. ATP:1,2-diacylglycerol 3-phosphotransferase (EC 2.7.1.107), no gene assigned.
- UDP-glucose + 1,2-Diacyl-sn-glycerol <=> UDP + Glcbeta1->3acyl2Gro in the cytosol. UDPglucose:1,2-diacylglycerol 3-D-glucosyltransferase (EC 2.4.1.157), no gene assigned.
- UDP-glucose + Glcbeta1->3acyl2Gro <=> UDP + Diglucosyl-diacylglycerol in the cytosol. Diglucosyl diacylglycerol synthase (EC 2.4.1.-), no gene assigned.
- H2O + DGDG => Galactose + MGDG in the cytosol. Digalactosyl-diacylglycerol galactohydrolase (EC 3.2.1.22), no gene assigned.